Organism: Sphingobacterium humi. Proteins placed by automatic annotation (unreviewed entries).

Member: N-acetylmuramic acid 6-phosphate etherase (EC 4.2.1.126). Genes: murQ (GQF63_07005, A0A6N8KWC8)
  N-acetyl-D-muramate 6-phosphate + H2O = N-acetyl-D-glucosamine 6-phosphate + (R)-lactate [RHEA:26410]

Pathway: N-acetylmuramate degradation (amino-sugar metabolism) in Sphingobacterium humi.
